Phospholipid metabolism in Proteus columbae

Class: Lipid metabolism. Proteins placed by automatic annotation (unreviewed entries).

Member: acyl phosphate:glycerol-3-phosphate acyltransferase (EC 2.3.1.275). Genes: plsY (F1325_15265, A0A6I7DC64)
  an acyl phosphate + sn-glycerol 3-phosphate = a 1-acyl-sn-glycero-3-phosphate + phosphate [RHEA:34075]
Member: phosphate acyltransferase (EC 2.3.1.274). Genes: plsX (F1325_07590, A0A6I7D091)
  a fatty acyl-[ACP] + phosphate = an acyl phosphate + holo-[ACP] [RHEA:42292]
